A KEGG organism pathway
Organism: Helicobacter bilis (Prokaryotes > Bacteria > Campylobacterota > Helicobacter)
Derived from the reference map by orthology, which does not show that the pathway is active here.

[Reactions]
* D-Glucose 1-phosphate => UDP-glucose. UTP + D-Glucose 1-phosphate <=> Diphosphate + UDP-glucose (R00289, EC 2.7.7.9). Catalysed by UTP--glucose-1-phosphate uridylyltransferase: XJ32_08955.
* D-Glucose 1-phosphate <=> D-Glucose 6-phosphate (R08639, EC 5.4.2.2). Catalysed by phosphomannomutase / phosphoglucomutase: XJ32_07070.
* D-Glucose 6-phosphate <=> D-Fructose 6-phosphate (R00771, EC 5.3.1.9). Catalysed by glucose-6-phosphate isomerase: XJ32_07790.

Name of this pathway: Starch and sucrose metabolism - Helicobacter bilis
KEGG pathway hbl00500
Class: Metabolism > Carbohydrate metabolism
